Pentose phosphate pathway in Loktanella fryxellensis

Class: Carbohydrate degradation. Proteins placed by automatic annotation (unreviewed entries).

Sub-pathway: D-ribose 5-phosphate from D-ribulose 5-phosphate (non-oxidative stage)
Step 1 of 1: ribose-5-phosphate isomerase (EC 5.3.1.6). Genes: rpiA (SAMN04488003_11126, A0A1H8ELY6)
  aldehydo-D-ribose 5-phosphate = D-ribulose 5-phosphate [RHEA:14657]

Sub-pathway: D-glyceraldehyde 3-phosphate and beta-D-fructose 6-phosphate from D-ribose 5-phosphate and D-xylulose 5-phosphate (non-oxidative stage)
Step 2 of 3: transaldolase (EC 2.2.1.2). Genes: tal (SAMN04488003_11482, A0A1H8G308)
  D-sedoheptulose 7-phosphate + D-glyceraldehyde 3-phosphate = D-erythrose 4-phosphate + beta-D-fructose 6-phosphate [RHEA:17053]

Sub-pathway: D-ribulose 5-phosphate from D-glucose 6-phosphate (oxidative stage)
Step 1 of 3: glucose-6-phosphate dehydrogenase (NADP(+)) (EC 1.1.1.49); glucose-6-phosphate dehydrogenase [NAD(P)(+)] (EC 1.1.1.363). Genes: zwf (SAMN04488003_10515, A0A1H8BE44)
  D-glucose 6-phosphate + NADP(+) = 6-phospho-D-glucono-1,5-lactone + NADPH + H(+) [RHEA:15841]
Step 2 of 3: 6-phosphogluconolactonase (EC 3.1.1.31). Genes: pgl (SAMN04488003_10514, A0A1H8BED4)
  6-phospho-D-glucono-1,5-lactone + H2O = 6-phospho-D-gluconate + H(+) [RHEA:12556]
Step 3 of 3: phosphogluconate dehydrogenase (NADP(+)-dependent, decarboxylating) (EC 1.1.1.44). Genes: SAMN04488003_112122 (A0A1H8FBQ0)
  6-phospho-D-gluconate + NADP(+) = D-ribulose 5-phosphate + CO2 + NADPH [RHEA:10116]
